Amino acid metabolism > biosynthesis > glutamate family > histidine > phosphoribosyl-formimino-AICAR-phosphate isomerase
Digitaria exilis, MapMan bin assignment (PLAZA 5.0)

Identifier: 4.1.1.2.4
Parent bin: Amino acid metabolism > biosynthesis > glutamate family > histidine

Genes assigned to this bin (1):
- Dexi3A01G0024520
